One subsystem of EMBL GEMs Salegentibacter flavus DSM 17794, a genome-scale metabolic model of Salegentibacter flavus DSM 17794: 25 reactions and 24 genes.
The model file names no subsystems; reactions are grouped by the subsystem or pathway that their identifiers have in BiGG, VMH, KEGG or MetaCyc, so a group may be only a fragment of its pathway.

reaction | equation | compartment | EC | gene rule | PMID
Acetylornithine deacetylase | N2-Acetyl-L-ornithine + H2O => Acetate + Ornithine | cytosol | 3.5.1.16 | WP_093408478.1 | -
Ornithine carbamoyltransferase | Carbamoyl phosphate + Ornithine <=> L-Citrulline + H+ + Phosphate | cytosol | 2.1.3.3 | WP_093408481.1 | -
Argininosuccinate synthase | L-Aspartate + ATP + L-Citrulline => AMP + N(omega)-(L-Arginino)succinate + H+ + Diphosphate | cytosol | 6.3.4.5 | WP_093408491.1 | -
Argininosuccinate lyase | N(omega)-(L-Arginino)succinate <=> L-Arginine + Fumarate | cytosol | 4.3.2.1 | WP_093408476.1 | -
Arginine decarboxylase | L-Arginine + H+ => Agmatine + CO2 | cytosol | 4.1.1.19 | WP_093404791.1 | -
Agmatinase | Agmatine + H2O => Putrescine + Urea | cytosol | 3.5.3.11 | WP_093404793.1 | -
Putrescine Transaminase | 2-Oxoglutarate + Putrescine => 4-Aminobutanal + L-Glutamate | cytosol | 2.6.1.82 | WP_093410422.1 | -
Aminobutyraldehyde dehydrogenase | 4-Aminobutanal + H2O + NAD+ => 4-Aminobutanoate + 2 H+ + NADH | cytosol | 1.2.1.3 | WP_093411335.1 or WP_093411364.1 | -
N-acetylglutamate synthase | Acetyl-CoA + L-Glutamate => N-Acetyl-L-glutamate + CoA + H+ | cytosol | 2.3.1.1 | - | -
Acetylglutamate kinase | N-Acetyl-L-glutamate + ATP => N-Acetyl-L-glutamyl 5-phosphate + ADP | cytosol | 2.7.2.8 | WP_093408577.1 | -
N-acetyl-g-glutamyl-phosphate reductase | N-Acetyl-L-glutamate 5-semialdehyde + NADP+ + Phosphate <=> N-Acetyl-L-glutamyl 5-phosphate + H+ + NADPH | cytosol | 1.2.1.38 | WP_093408489.1 | -
Acetylornithine transaminase | N2-Acetyl-L-ornithine + 2-Oxoglutarate <=> N-Acetyl-L-glutamate 5-semialdehyde + L-Glutamate | cytosol | 2.6.1.11 | WP_093408484.1 or WP_093410422.1 | -
N-acetylornithine deacetylase | N-Acetyl-L-glutamate 5-semialdehyde + H2O => Acetate + L-Glutamate 5-semialdehyde | cytosol | - | WP_093408478.1 | -
L-glutamate 5-semialdehyde dehydratase (spontaneous) | L-Glutamate 5-semialdehyde => 1-Pyrroline-5-carboxylate + H+ + H2O | cytosol | - | none (spontaneous) | -
1-pyrroline-5-carboxylate dehydrogenase | 1-Pyrroline-5-carboxylate + 2 H2O + NAD+ => L-Glutamate + H+ + NADH | cytosol | 1.5.1.12 | WP_093406548.1 or WP_093406919.1 | -
Glutamate 5-kinase | ATP + L-Glutamate => ADP + L-Glutamate 5-phosphate | cytosol | 2.7.2.11 | WP_093410119.1 | -
Glutamate-5-semialdehyde dehydrogenase | L-Glutamate 5-phosphate + H+ + NADPH => L-Glutamate 5-semialdehyde + NADP+ + Phosphate | cytosol | 1.2.1.41 | WP_093409998.1 | -
Pyrroline-5-carboxylate reductase | 1-Pyrroline-5-carboxylate + 2 H+ + NADPH => NADP+ + L-Proline | cytosol | 1.5.1.2 | WP_093408486.1 or WP_093410001.1 | -
Proline dehydrogenase | FAD + L-Proline => 1-Pyrroline-5-carboxylate + FADH2 + H+ | cytosol | 1.5.99.8 | WP_093406919.1 | -
Pyrroline-5-carboxylate reductase(nadh) | 1-Pyrroline-5-carboxylate + 2 H+ + NADH => NAD+ + L-Proline | cytosol | 1.5.99.8 | WP_093408486.1 | -
Ornithine transaminase | 2-Oxoglutarate + Ornithine => L-Glutamate + L-Glutamate 5-semialdehyde | cytosol | 2.6.1.13 | WP_093410422.1 | -
Aminopeptidase (pro-gly) | H2O + L-Prolinylglycine => Glycine + L-Proline | cytosol | - | WP_093405080.1 or WP_093408213.1 or WP_093410404.1 | -
Carbamoyl-phosphate synthase (glutamine-hydrolysing) | 2 ATP + L-Glutamine + H2O + Bicarbonate => 2 ADP + Carbamoyl phosphate + L-Glutamate + 2 H+ + Phosphate | cytosol | 6.3.5.5 | WP_093404903.1 or WP_093406239.1 or (WP_093404903.1 and WP_093406239.1) | -
Succinate-semialdehyde dehydrogenase (NAD) | H2O + NAD+ + Succinic semialdehyde => 2 H+ + NADH + Succinate | cytosol | 1.2.1.24 | WP_093406960.1 | -
Succinate-semialdehyde dehydrogenase (NADP) | H2O + NADP+ + Succinic semialdehyde => 2 H+ + NADPH + Succinate | cytosol | 1.2.1.79 | WP_093406960.1 | -

Subsystem: Arginine and proline metabolism